L-methionine biosynthesis via salvage pathway in Spirosoma linguale DSM 74

Class: Amino-acid biosynthesis. Proteins placed by automatic annotation (unreviewed entries).

Other members. Genes: Slin_0223 (D2QCH7)
